Chromatin organisation > post-translational histone modification > histone lysine methylation > JmjC group histone demethylase activities > histone demethylase (KDM3)
Phyllostachys edulis, MapMan bin assignment (PLAZA 5.0)

Identifier: 12.3.3.8.1
Parent bin: Chromatin organisation > post-translational histone modification > histone lysine methylation > JmjC group histone demethylase activities

Genes assigned to this bin (15):
PH02Gene01260, PH02Gene05680, PH02Gene07016, PH02Gene14052, PH02Gene14966, PH02Gene16315, PH02Gene16317, PH02Gene27405, PH02Gene28713, PH02Gene31217, PH02Gene36549, PH02Gene37548, PH02Gene39345, PH02Gene46644, PH02Gene49457
